Sec pathway in Stygiolobus azoricus FC6

Genome GCF_009729035.1 (Crenarchaeota); 3 of 9 orthologous groups present.

- SecY, Preprotein translocase subunit SecY (COG0201): D1868_RS02325 (WP_156005170.1, 463 aa)
- Srp, Signal recognition particle GTPase Srp/Ffh (COG0541): D1868_RS04260 (WP_156005883.1, 445 aa)
- FtsY, Signal recognition particle GTPase FtsY (COG0552): D1868_RS02975 (WP_231112487.1, 320 aa)
Not found in this genome: SecA (COG0653), SecB (COG1952), SecE (COG0690), SecG (COG1314), YidC (COG0706), Oxa1 (COG1422)
